Organism: Streptomyces thermolilacinus SPC6. Proteins placed by automatic annotation (unreviewed entries).

Sub-pathway: acetoacetate and fumarate from L-phenylalanine
Step 4 of 6: homogentisate 1,2-dioxygenase (EC 1.13.11.5). Genes: hmgA (J116_023055, A0A1D3E171)
  homogentisate + O2 = 4-maleylacetoacetate + H(+) [RHEA:15449]

Not placed at a step:
Other members. Genes: J116_010940 (A0A1D3DRG8)

Pathway: L-phenylalanine degradation (amino-acid degradation) in Streptomyces thermolilacinus SPC6.
